Methylglyoxal degradation in Trichormus variabilis ATCC 29413

Class: Secondary metabolite metabolism. Proteins placed by automatic annotation (unreviewed entries).

Sub-pathway: (R)-lactate from methylglyoxal
Step 1 of 2: lactoylglutathione lyase (EC 4.4.1.5). Genes: Ava_0139 (Q3MGX1)
  (R)-S-lactoylglutathione = methylglyoxal + glutathione [RHEA:19069]
